Organism: Rattus norvegicus (translated from human by orthology)
Evidence: text mining, prediction, high-throughput screens or automatic expansion of pathway diagrams; not curated as such by hand

Text-mined or predicted regulation:
- Transcription factors without a cited paper, each regulates transcription of [this gene product]: A6JIQ4 [ENCODE-proximal]; E2f4, Prdm14 [PAZAR, DoRothEA confidence D]

Target: Fan1
Identifier: D3ZVU2